Propanoate metabolism in unclassified Prevotella (metagenomic species pangenome msp_1014)
Subsystem of Gut microbiome atlas model msp_1014, a genome-scale metabolic model of unclassified Prevotella (metagenomic species pangenome msp_1014). It holds 11 reactions.
The model file names no subsystems; reactions are grouped by the subsystem or pathway that their identifiers have in BiGG, VMH, KEGG or MetaCyc, so a group may be only a fragment of its pathway.

- CoA + Propionyladenylate → AMP + Propionyl-CoA in the cytosol. Propinol adenylate:CoA ligase (AMP-forming) (EC 6.2.1.1, 6.2.1.17), no gene assigned.
- Phosphate + H+ + Propionyl-CoA ⇌ CoA + Propionyl phosphate in the cytosol. acetyl-CoA:phosphate acetyltransferase (EC 2.3.1.8), no gene assigned.
- ADP + Propionyl phosphate → ATP + H+ + Propionate in the cytosol. ATP:acetate phosphotransferase (EC 2.7.2.1, 2.7.2.15), no gene assigned.
- Propionyl-CoA + Electron-transferring flavoprotein ⇌ Acrylyl-CoA + Reduced electron-transferring flavoprotein in the cytosol. Propanoyl-CoA:(acceptor) 2,3-oxidoreductase (EC 1.3.99.3), no gene assigned.
- Lactoyl-CoA ⇌ H2O + Acrylyl-CoA in the cytosol. Lactoyl-CoA hydro-lyase (EC 4.2.1.54), no gene assigned.
- CoA + 2-Oxobutyrate + 2 Oxidizedferredoxin ⇌ CO2 + 2 H+ + Propionyl-CoA + 2 Reducedferredoxin in the cytosol. 2-oxobutanoate:ferredoxin 2-oxidoreductase (CoA-propanoylating) (EC 1.2.7.1, 1.2.7.2), no gene assigned.
- Glycerone-phosphate → Phosphate + H+ + 2-Oxopropanal in the cytosol. Glycerone-phosphate phospho-lyase (EC 4.2.3.3), no gene assigned.
- PPi + Propionyladenylate → ATP + H+ + Propionate in the cytosol. Propanoate:CoA ligase (AMP-forming) (EC 6.2.1.1, 6.2.1.17), no gene assigned.
- NADH + H+ + L-Lactaldehyde → NAD + 1,2-Propanediol in the cytosol. Propane-1,2-diol:NAD+ oxidoreductase (EC 1.1.1.77), no gene assigned.
- NADH + H+ + Propanal → NAD + Optal in the cytosol. Propane-1,3-diol:NAD+ 1-oxidoreductase (EC 1.1.1.202), no gene assigned.
- CoA + 2-Oxobutyrate → Formate + Propionyl-CoA in the cytosol. Acetyl-CoA:formate C-acetyltransferase (EC 2.3.1.54), no gene assigned.